# Chromatin organisation > DNA methylation > RNA-directed DNA methylation (RdDM) pathway > RNA polymerase-IV/V auxiliary factor (RDM4)

Organism: Solanum lycopersicum
Source: MapMan bin assignment (MapMan store resource 539)

Genes assigned to this bin (1):
- LOC101247931 (RNA-directed DNA methylation 4)

Identifier: 12.5.1.5
Parent bin: Chromatin organisation > DNA methylation > RNA-directed DNA methylation (RdDM) pathway
